Organism: Flavobacterium bomense. Proteins placed by automatic annotation (unreviewed entries).

Member: 6-carboxytetrahydropterin synthase (EC 4.1.2.50). Genes: EKL98_10360 (A0A3S0PVV8), EKL98_15985 (A0A3S0Q3B4), EKL98_00750 (A0A432CQJ8)
  7,8-dihydroneopterin 3'-triphosphate + H2O = 6-carboxy-5,6,7,8-tetrahydropterin + triphosphate + acetaldehyde + 2 H(+) [RHEA:27966]
Member: 7-carboxy-7-deazaguanine synthase (EC 4.3.99.3). Genes: queE (EKL98_13300, A0A432CH63)
  6-carboxy-5,6,7,8-tetrahydropterin + H(+) = 7-carboxy-7-carbaguanine + NH4(+) [RHEA:27974]

Pathway: 7-cyano-7-deazaguanine biosynthesis (purine metabolism) in Flavobacterium bomense.
